Organism: Brevundimonas vancanneytii. Proteins placed by automatic annotation (unreviewed entries).

Sub-pathway: sulfite from sulfate
Step 1 of 3: sulfate adenylyltransferase (EC 2.7.7.4). Genes: cysD (NCTC9239_02798, A0A4P1KFQ7)
  sulfate + ATP + H(+) = adenosine 5'-phosphosulfate + diphosphate [RHEA:18133]
Step 1 of 3: sulfate adenylyltransferase (EC 2.7.7.4); adenylyl-sulfate kinase (EC 2.7.1.25). Genes: cysNC (NCTC9239_02799, A0A4P1KEF4)
  sulfate + ATP + H(+) = adenosine 5'-phosphosulfate + diphosphate [RHEA:18133]
  adenosine 5'-phosphosulfate + ATP = 3'-phosphoadenylyl sulfate + ADP + H(+) [RHEA:24152]

Pathway: hydrogen sulfide biosynthesis (sulfur metabolism) in Brevundimonas vancanneytii.
